Organism: Roseovarius nanhaiticus. Proteins placed by automatic annotation (unreviewed entries).

Sub-pathway: L-seryl-tRNA(Sec) from L-serine and tRNA(Sec)
Step 1 of 1: serine--tRNA ligase (EC 6.1.1.11). Genes: serS (SAMN05421666_2130, A0A1N7GVJ2)
  tRNA(Sec) + L-serine + ATP = L-seryl-tRNA(Sec) + AMP + diphosphate + H(+) [RHEA:42580]
  tRNA(Ser) + L-serine + ATP = L-seryl-tRNA(Ser) + AMP + diphosphate + H(+) [RHEA:12292]

Pathway: selenocysteinyl-tRNA(Sec) biosynthesis (aminoacyl-trna biosynthesis) in Roseovarius nanhaiticus.
